Organism: Mus musculus (translated from human by orthology)

Regulation collected from pathway and interaction resources:
- Signalling regulators without a cited paper, each acts on [this gene product]: Cdk2 [PhosphoSite]
- Foxp3 (Forkhead box protein P3) regulates transcription of [this gene product] [HTRIdb; PMID 20554955]
- Myc (Myc proto-oncogene protein) induces transcription of [this gene product] [DoRothEA-A, HTRI, HTRIdb, RegNetwork, TRED, DoRothEA confidence A; PMID 12747840]
- Phosphorylation at Ser80 by Cdk2 [PhosphoSite]
- Binding partners, no direction known: Tubgcp3 [HINT, HPRD, SPIKE; PMID 27015882, 33961781, 9566969, 16189514]

Target: Tubg2
Identifier: Q8VCK3
Protein name: Tubulin gamma-2 chain